Organism: Candidatus Brocadia pituitae, genome GCA_017347445.1 (Planctomycetota); 15 of 20 orthologous groups of one pathway present.

- PurF, Glutamine phosphoribosylpyrophosphate amidotransferase (COG0034; EC 2.4.2.14): BPIT_11580 (BBO16866.1, 471 aa)
- PurD, Phosphoribosylamine-glycine ligase (COG0151; EC 6.3.4.13): BPIT_06130 (BBO16321.1, 426 aa), BPIT_08920 (BBO16600.1, 436 aa)
- PurN, Folate-dependent phosphoribosylglycinamide formyltransferase (COG0299; EC 2.1.2.2): BPIT_12740 (BBO16982.1, 207 aa)
- PurL1, Phosphoribosylformylglycinamidine (FGAM) synthase, synthetase domain (COG0046; EC 6.3.5.3): BPIT_04690 (BBO16177.1, 954 aa)
- PurL2, Phosphoribosylformylglycinamidine (FGAM) synthase, glutamine amidotransferase domain (COG0047; EC 6.3.5.3): BPIT_05590 (BBO16267.1, 261 aa)
- PurS, Phosphoribosylformylglycinamidine (FGAM) synthase, PurS subunit (COG1828; EC 6.3.5.3): BPIT_04690 (BBO16177.1, 954 aa)
- PurM, Phosphoribosylaminoimidazole (AIR) synthetase (COG0150; EC 6.3.3.1): BPIT_17590 (BBO17467.1, 359 aa)
- PurE, Phosphoribosylcarboxyaminoimidazole (NCAIR) mutase (COG0041; EC 5.4.99.18): BPIT_03520 (BBO16060.1, 167 aa)
- PurC, Phosphoribosylaminoimidazole-succinocarboxamide (SAICAR) synthase (COG0152; EC 6.3.2.6): BPIT_24880 (BBO18196.1, 301 aa)
- PurB, Adenylosuccinate lyase (COG0015; EC 4.3.2.2): BPIT_28190 (BBO18527.1, 462 aa)
- PurH, Phosphoribosylaminoimidazolecarboxamide formyltransferase (AICAR transformylase) (COG0138; EC 2.1.2.3): BPIT_05700 (BBO16278.1, 525 aa)
- PurA, Adenylosuccinate synthase (COG0104; EC 6.3.4.4): BPIT_17160 (BBO17424.1, 435 aa)
- GuaB, IMP dehydrogenase/GMP reductase (COG0516; EC 1.1.1.205): BPIT_12340 (BBO16942.1, 504 aa)
- GuaA1, GMP synthase, glutamine amidotransferase domain (COG0518; EC 6.3.5.2): BPIT_06150 (BBO16323.1, 516 aa), BPIT_29940 (BBO18702.1, 251 aa)
- GuaA2, GMP synthase, PP-ATPase domain/subunit (COG0519; EC 6.3.5.2): BPIT_06150 (BBO16323.1, 516 aa)
Not found in this genome: PurT (COG0027), PurU (COG0788), PurK (COG0026), PurP (COG1759), PurO (COG3363)

Pathway or system: Purine biosynthesis.
